MapMan bin: RNA biosynthesis > transcriptional regulation > transcription factor (LFY)
Species: Sequoiadendron giganteum
Database: MapMan bin assignment (PLAZA 5.0)
Identifier: 15.5.38
Parent bin: RNA biosynthesis > transcriptional regulation

Genes assigned to this bin (2):
- SEGI_03714
- SEGI_00497
